EMBL GEMs Pedobacter nyackensis DSM 19625: Methylglyoxal Metabolism
Organism: Pedobacter nyackensis DSM 19625
5 reactions and 6 genes.
The model file names no subsystems; reactions are grouped by the subsystem or pathway that their identifiers have in BiGG, VMH, KEGG or MetaCyc, so a group may be only a fragment of its pathway.

1. Lacaldehyde reductase (R-propane-1,2-diol forming), EC 1.1.1.77
   H+ + D-Lactaldehyde + NADH ⇌ (R)-Propane-1,2-diol + NAD+  (cytosol)
   Genes: WP_084290750.1

2. Methylglyoxal synthase, EC 4.2.3.3
   Dihydroxyacetone phosphate → Methylglyoxal + Phosphate  (cytosol)
   Genes: WP_084290782.1 (can also be spontaneous)

3. Aldose reductase (methylglyoxal), EC 1.1.1.-
   H+ + Methylglyoxal + NADPH → Acetol + NADP+  (cytosol)
   Genes: WP_084289810.1

4. Lactoylglutathione lyase, EC 4.4.1.5
   Reduced glutathione + Methylglyoxal → (R)-S-Lactoylglutathione  (cytosol)
   Genes: WP_084289178.1 or WP_084291673.1

5. Hydroxyacylglutathione hydrolase, EC 3.1.2.6
   H2O + (R)-S-Lactoylglutathione → Reduced glutathione + H+ + D-Lactate  (cytosol)
   Genes: WP_084287656.1

Genes: WP_084289810.1, WP_084287656.1, WP_084290750.1, WP_084289178.1, WP_084291673.1, WP_084290782.1